Clusters of the STRING functional association network
Organism: Pseudosulfitobacter pseudonitzschiae

Queuosine metabolic process: tgt, SHF00013.1, SHF00047.1, SHF00082.1, SHF00121.1, queA
Exoribonuclease activity, and mRNA processing: rnd, SHE98508.1, rpsA-2, rph, rnr, rnd-2
Mixed, incl. Pyridine nucleotide biosynthetic process, and NUDIX domain: mutY, SHF55496.1, bdbD-2, uctC-4, pncC, pncC-2, SHF96894.1, ahpD, SHF96943.1, sfsA
Mixed, incl. Alkylhydroperoxidase AhpD core, and MoaB/Mog domain: pncC, pncC-2, SHF96894.1, ahpD, SHF96943.1
Mixed, incl. NUDIX domain, and Thioredoxin-like fold: mutY, SHF55496.1, bdbD-2, uctC-4, sfsA
Mixed, incl. TAT protein transport complex, and WYL domain: mgtE, SHE52058.1, tatA, tatB, tatC, SHE52203.1, SHE41470.1, SHE41508.1, SHE41544.1, tqsA, SHE44036.1, gluP, SHE44110.1
TAT protein transport complex, and WYL domain: SHE52058.1, tatA, tatB, tatC, SHE52203.1
Mixed, incl. Cyclo-ligase activity, and Sodium/sulphate symporter, conserved site: mgtE, SHE41470.1, SHE41508.1, SHE41544.1, tqsA
Mostly uncharacterized, incl. tRNA threonylcarbamoyladenosine modification, and PD-(D/E)XK nuclease superfamily: SHE44938.1, SHE44973.1, sigW, SHE45071.1, SHE45101.1, SHE49916.1, SHE87383.1, SHE92905.1, SHE95601.1, tsaB, pcs, xerD, SHF01857.1, SHF20161.1, SHF20727.1, SHF15704.1, SHF15741.1, dctB-3, ispB, SHF27787.1, yfiC, SHF27839.1, SHF28429.1, SHF28864.1, SHF37418.1, addA, SHF50869.1, hddC, SHF50923.1, tsaE, regB, SHF51025.1, regA, SHF51171.1, SHF51196.1, SHF51220.1, SHF51245.1, tsaD, gpsA, SHF51319.1, SHF51346.1, SHF51372.1, SHF51954.1, SHF53279.1, SHF53304.1, SHF53329.1, SHF53354.1, SHF53378.1, ygbM, SHF53430.1, SHF56166.1, walR-2, SHF57547.1, SHF57579.1, rsmB-2, SHF57627.1, lspA, SHF66160.1
Mostly uncharacterized, incl. Methyltransferase domain, and Aminopeptidase activity: SHE44938.1, SHE44973.1, sigW, SHE45071.1, SHE45101.1, SHE92905.1, SHE95601.1, SHF20161.1, SHF20727.1, dctB-3, ispB, SHF27787.1, yfiC, SHF27839.1, SHF28429.1, SHF28864.1, SHF37418.1, SHF53279.1, SHF53304.1, SHF53329.1, SHF53354.1, SHF53378.1, ygbM, SHF53430.1, SHF56166.1, walR-2, SHF57547.1, SHF57579.1, rsmB-2, SHF57627.1, lspA
Mixed, incl. Cro/C1-type helix-turn-helix domain, and Class I glutamine amidotransferase-like: SHE92905.1, SHE95601.1, SHF20161.1, SHF20727.1, dctB-3, SHF28429.1, SHF28864.1, SHF37418.1, SHF53279.1, SHF53304.1, SHF53329.1, SHF53354.1, SHF53378.1, ygbM, SHF53430.1, SHF56166.1, walR-2
Mixed, incl. NYN domain, and HAD-hyrolase-like: SHF20161.1, SHF20727.1, SHF28429.1, SHF28864.1, SHF37418.1
AAA domain (dynein-related subfamily), and Class I glutamine amidotransferase-like: SHF53279.1, SHF53304.1, SHF53329.1, SHF53354.1, SHF53378.1
Mixed, incl. NusB family, and Signal peptidase (SPase) II: SHE44938.1, SHE44973.1, sigW, SHE45071.1, SHE45101.1, SHF57547.1, SHF57579.1, rsmB-2, SHF57627.1, lspA
Mixed, incl. NusB family, and Signal peptidase (SPase) II: SHF57547.1, SHF57579.1, rsmB-2, SHF57627.1, lspA
Mixed, incl. Sigma-70, region 4, and NUDIX hydrolase domain: SHE44938.1, SHE44973.1, sigW, SHE45071.1, SHE45101.1
Mostly uncharacterized, incl. tRNA threonylcarbamoyladenosine modification, and PD-(D/E)XK nuclease superfamily: SHE49916.1, SHE87383.1, tsaB, pcs, xerD, SHF01857.1, SHF15704.1, SHF15741.1, addA, SHF50869.1, hddC, SHF50923.1, tsaE, regB, SHF51025.1, regA, SHF51171.1, SHF51196.1, SHF51220.1, SHF51245.1, tsaD, gpsA, SHF51319.1, SHF51346.1, SHF51372.1, SHF51954.1, SHF66160.1
Mostly uncharacterized, incl. Phospholipid biosynthesis, and DNA integration: SHE49916.1, SHE87383.1, pcs, xerD, SHF01857.1, SHF15704.1, SHF15741.1, SHF51171.1, SHF51196.1, SHF51220.1, SHF51245.1, tsaD, gpsA, SHF51319.1, SHF51346.1, SHF51372.1, SHF51954.1, SHF66160.1
Mixed, incl. TerB-like, and Transcription regulators MarR/SlyA-like: SHE87383.1, SHF15704.1, SHF15741.1, SHF51954.1, SHF66160.1
Mixed, incl. Gcp-like domain, and glycerol-3-phosphate dehydrogenase complex: tsaD, gpsA, SHF51319.1, SHF51346.1, SHF51372.1
Mixed, incl. PD-(D/E)XK nuclease superfamily, and SCO1/SenC: addA, SHF50869.1, hddC, SHF50923.1, regB, SHF51025.1, regA
Mostly uncharacterized, incl. Protein insertion into membrane, and Cobaltochelatase activity: bamD, SHE48653.1, pepE, cobT, SHE48754.1, cobS, SHE48812.1, SHE59876.1, SHE63833.1, glnD, SHE85371.1, rsmI, SHE85430.1, gshB, mlhB, lysS, SHE87794.1, SHE91980.1, murJ, amaA, SHF29567.1, yfiH, SHF29621.1, lgt, SHF29673.1, SHF29701.1, csaA, SHF29783.1, SHF16726.1, cycM, SHF50589.1, SHF50609.1, mltA, smrA, sspA, rutC, SHF71415.1, SHF71483.1, SHF72399.1, bamB, bamA
Mostly uncharacterized, incl. Protein insertion into membrane, and Cobaltochelatase activity: bamD, SHE48653.1, pepE, cobT, SHE48754.1, cobS, SHE48812.1, SHE59876.1, SHE63833.1, lysS, SHE87794.1, SHE91980.1, SHF29567.1, yfiH, SHF29621.1, lgt, SHF29673.1, SHF29701.1, csaA, SHF29783.1, SHF16726.1, cycM, SHF50589.1, SHF50609.1, mltA, smrA, rutC, SHF71415.1, SHF71483.1, SHF72399.1, bamB, bamA
Mixed, incl. Protein insertion into membrane, and Cobaltochelatase activity: bamD, SHE48653.1, pepE, cobT, SHE48754.1, cobS, SHE48812.1, SHE59876.1, SHE63833.1, lysS, SHE87794.1, SHE91980.1, SHF16726.1, cycM, SHF50589.1, SHF50609.1, mltA, smrA, rutC, SHF71415.1, SHF71483.1, SHF72399.1, bamB, bamA
Mixed, incl. Protein insertion into membrane, and Cytochrome c, class IA/ IB: bamD, SHE59876.1, SHE63833.1, lysS, SHE87794.1, SHE91980.1, SHF16726.1, cycM, rutC, SHF71415.1, SHF71483.1, SHF72399.1, bamB, bamA
Mixed, incl. dephospho-CoA kinase activity, and Aminoacyl-tRNA synthetase, class I, anticodon-binding superfamily: SHE63833.1, lysS, SHE91980.1, SHF16726.1, SHF72399.1
Mixed, incl. Cytochrome c, class IA/ IB, and YjgF/YER057c/UK114 family: SHE87794.1, cycM, rutC, SHF71415.1, SHF71483.1
Cobaltochelatase activity, and Dipeptidase: SHE48653.1, pepE, cobT, SHE48754.1, cobS
Peptidyl-proline modification, and Ribosomal large subunit assembly: uup, rhlE-2, typA, ppiB, ppiB-2
Mixed, incl. Regulation of pH, and Prolipoprotein diacylglyceryl transferase: SHF29567.1, yfiH, SHF29621.1, lgt, SHF29673.1
Mixed, incl. GlnD PII-uridylyltransferase, and RNA 2-O-methyltransferase activity: glnD, SHE85371.1, rsmI, SHE85430.1, mlhB
Mixed, incl. Nucleotide excision repair, and Helicase superfamily c-terminal domain: SHE46023.1, pepF1, ligB, SHE46110.1, pldB, SHE46173.1, SHE46207.1, helY, hslR, SHF02795.1, recQ
Mixed, incl. Lipase activity, and Cellular response to heat: pldB, SHE46173.1, SHE46207.1, helY, hslR
Mixed, incl. GNAT domain, and Ribonuclease E/G: SHE89685.1, ywle, SHE89744.1, SHE89766.1, SHE98776.1, yhdE, rne-2, yacG, SHF37257.1, ywnH, SHF51095.1, SHF51121.1, SHF46221.1, pimA
Mixed, incl. Ribonuclease E/G, and Maf-like protein: SHE89685.1, ywle, SHE89744.1, SHE89766.1, SHE98776.1, yhdE, rne-2, yacG
Mixed, incl. Glycosyl transferase family 4 group, and Thioredoxin: SHF37257.1, ywnH, SHF51095.1, SHF51121.1, SHF46221.1, pimA
Mixed, incl. Peptidoglycan L,D-transpeptidase activity, and Hedgehog signalling/DD-peptidase zinc-binding domain superfamily: SHE68429.1, SHE68464.1, SHE98283.1, truA, SHF01553.1, SHF01587.1, SHF01627.1, SHF01660.1, crcB, rluC, ppaX, SHF23485.1, SHF16692.1, SHF48249.1, erfK-2, SHF48302.1, SHF48321.1, yhhQ, SHF53024.1, mepA, SHF53072.1, SHF53097.1, SHF53118.1, SHF54280.1, SHF56136.1, hspQ, SHF59272.1, SHF68283.1, yciB, erfK-3, SHG12255.1, SHG12279.1, SHG11226.1, SHG12118.1
Mixed, incl. Pseudouridine synthase activity, and Integral component of plasma membrane: SHE98283.1, truA, SHF01553.1, SHF01587.1, SHF01627.1, SHF01660.1, crcB, rluC, ppaX, SHF23485.1, SHF16692.1, yhhQ, SHF53024.1, mepA, SHF53072.1, SHF53097.1, SHF53118.1, SHF54280.1, SHF56136.1, hspQ, SHF68283.1, yciB
Mixed, incl. Integral component of plasma membrane, and Alanine racemase, N-terminal: SHE98283.1, crcB, rluC, ppaX, SHF23485.1, SHF16692.1, yhhQ, SHF53024.1, mepA, SHF53072.1, SHF53097.1, SHF53118.1, SHF54280.1, SHF56136.1, hspQ, SHF68283.1, yciB
Mixed, incl. Septation, and Phosphorus-oxygen lyase activity: SHE98283.1, SHF16692.1, SHF54280.1, hspQ, SHF68283.1, yciB
